A KEGG organism pathway
Organism: Acinetobacter defluvii (Prokaryotes > Bacteria > other Gammaproteobacteria > Acinetobacter)
Projected from a reference pathway through KEGG orthologs, so not all of it need apply to this organism.

## Reaction sequence 1
1) D-Fructose 6-phosphate => D-Glucosamine 6-phosphate. L-Glutamine + D-Fructose 6-phosphate <=> L-Glutamate + D-Glucosamine 6-phosphate (R00768, EC 2.6.1.16). Catalysed by glutamine---fructose-6-phosphate transaminase (isomerizing): glmS (DJ533_18050).
2) D-Glucosamine 6-phosphate <=> alpha-D-Glucosamine 1-phosphate. alpha-D-Glucosamine 1-phosphate <=> D-Glucosamine 6-phosphate (R02060, EC 5.4.2.10). Catalysed by phosphoglucosamine mutase: DJ533_00915, glmM (DJ533_03085).
3) alpha-D-Glucosamine 1-phosphate => N-Acetyl-alpha-D-glucosamine 1-phosphate. Acetyl-CoA + alpha-D-Glucosamine 1-phosphate <=> CoA + N-Acetyl-alpha-D-glucosamine 1-phosphate (R05332, EC 2.3.1.157). Catalysed by bifunctional UDP-N-acetylglucosamine pyrophosphorylase / glucosamine-1-phosphate N-acetyltransferase: glmU (DJ533_18045).
4) N-Acetyl-alpha-D-glucosamine 1-phosphate => UDP-N-acetyl-alpha-D-glucosamine. UTP + N-Acetyl-alpha-D-glucosamine 1-phosphate <=> Diphosphate + UDP-N-acetyl-alpha-D-glucosamine (R00416, EC 2.7.7.23). Catalysed by bifunctional UDP-N-acetylglucosamine pyrophosphorylase / glucosamine-1-phosphate N-acetyltransferase: glmU.
5) UDP-N-acetyl-alpha-D-glucosamine => UDP-N-acetyl-3-(1-carboxyvinyl)-D-glucosamine. Phosphoenolpyruvate + UDP-N-acetyl-alpha-D-glucosamine <=> UDP-N-acetyl-3-(1-carboxyvinyl)-D-glucosamine + Orthophosphate (R00660, EC 2.5.1.7). Catalysed by UDP-N-acetylglucosamine 1-carboxyvinyltransferase: murA (DJ533_05980).
6) UDP-N-acetyl-3-(1-carboxyvinyl)-D-glucosamine => UDP-N-acetylmuramate. UDP-N-acetylmuramate + NAD+ <=> UDP-N-acetyl-3-(1-carboxyvinyl)-D-glucosamine + NADH + H+ (R03191, EC 1.3.1.98). Catalysed by UDP-N-acetylmuramate dehydrogenase: murB (DJ533_10185). Alternatively: UDP-N-acetylmuramate + NADP+ <=> UDP-N-acetyl-3-(1-carboxyvinyl)-D-glucosamine + NADPH + H+ (R03192, EC 1.3.1.98). Catalysed by UDP-N-acetylmuramate dehydrogenase: murB.

## Reaction sequence 2
1) 1,6-Anhydro-N-acetyl-beta-muramate => N-Acetylmuramic acid 6-phosphate. ATP + 1,6-Anhydro-N-acetyl-beta-muramate + H2O <=> ADP + N-Acetylmuramic acid 6-phosphate (R12755, EC 2.7.1.170). Catalysed by anhydro-N-acetylmuramic acid kinase: DJ533_02550.
2) N-Acetylmuramic acid 6-phosphate => N-Acetylmuramate. N-Acetylmuramic acid 6-phosphate + H2O <=> N-Acetylmuramate + Orthophosphate (R11785, EC 3.1.3.105). Catalysed by N-acetyl-D-muramate 6-phosphate phosphatase: DJ533_18240.
3) N-Acetylmuramate => N-Acetylmuramic acid alpha-1-phosphate. N-Acetylmuramate + ATP <=> N-Acetylmuramic acid alpha-1-phosphate + ADP (R11024, EC 2.7.1.221). Catalysed by N-acetylmuramate 1-kinase: DJ533_11575.
4) N-Acetylmuramic acid alpha-1-phosphate => UDP-N-acetylmuramate. N-Acetylmuramic acid alpha-1-phosphate + UTP <=> UDP-N-acetylmuramate + Diphosphate (R11025, EC 2.7.7.99). Catalysed by N-acetyl-alpha-D-muramate 1-phosphate uridylyltransferase: DJ533_11570.

## Reaction sequence 3 (genes listed for only part of it)
1) alpha-D-Glucose => alpha-D-Glucose 6-phosphate. Reaction R01786 or R02189. No gene is listed for this step.
2) alpha-D-Glucose 6-phosphate <=> D-Glucose 1-phosphate. D-Glucose 1-phosphate <=> alpha-D-Glucose 6-phosphate (R00959, EC 5.4.2.2). Catalysed by phosphomannomutase / phosphoglucomutase: DJ533_15225.
3) D-Glucose 1-phosphate <=> UDP-glucose. UTP + D-Glucose 1-phosphate <=> Diphosphate + UDP-glucose (R00289, EC 2.7.7.9). Catalysed by UTP--glucose-1-phosphate uridylyltransferase: galU (DJ533_18075).

## Further reactions
* UDP-glucose => UDP-glucuronate. UDP-glucose + H2O + 2 NAD+ <=> UDP-glucuronate + 2 NADH + 2 H+ (R00286, EC 1.1.1.22). Catalysed by UDPglucose 6-dehydrogenase: DJ533_18070.
* D-Mannose 6-phosphate <=> D-Mannose 1-phosphate (R01818, EC 5.4.2.8). Catalysed by phosphomannomutase: DJ533_18055; phosphomannomutase / phosphoglucomutase: DJ533_15225.
* UDP-glucose <=> UDP-alpha-D-galactose (R00291, EC 5.1.3.2). Catalysed by UDP-glucose 4-epimerase: DJ533_09435, galE (DJ533_18060).
* N-Acetyl-D-glucosamine => N-Acetyl-alpha-D-glucosamine 1-phosphate. N-Acetyl-D-glucosamine + ATP <=> N-Acetyl-alpha-D-glucosamine 1-phosphate + ADP (R08968, EC 2.7.1.162, 2.7.1.-). Catalysed by N-acetylmuramate 1-kinase: DJ533_11575.
* Chitobiose => N-Acetyl-D-glucosamine. Chitobiose + H2O <=> 2 N-Acetyl-D-glucosamine (R00022, EC 3.2.1.52). Catalysed by beta-N-acetylhexosaminidase: nagZ (DJ533_16330).
* alpha-D-Glucose 6-phosphate <=> beta-D-Fructose 6-phosphate (R02740, EC 5.3.1.9). Catalysed by glucose-6-phosphate isomerase: DJ533_18065.
* alpha-D-Glucose 6-phosphate <=> D-Fructose 6-phosphate (R13199, EC 5.3.1.9). Catalysed by glucose-6-phosphate isomerase: DJ533_18065.

This pathway is Amino sugar and nucleotide sugar metabolism - Acinetobacter defluvii.
KEGG pathway adv00520
Class: Metabolism > Glycan biosynthesis and metabolism

## Modules complete in this genome
* UDP-GlcNAc biosynthesis, prokaryotes, Fru-6P => UDP-GlcNAc (M00909)
* UDP-MurNAc biosynthesis, Fru-6P => UDP-MurNAc (M00995)
* UDP-MurNAc biosynthesis, anhMurNAc => UDP-MurNAc (M00996)
